Organism: Allium sativum
Source: MapMan bin assignment (PLAZA 5.0)

Genes assigned to this bin (2):
- Asa8G05564
- Asa4G01369

MapMan bin: RNA biosynthesis > transcriptional regulation > transcriptional repression > transcriptional co-repressor (ECAP)
Identifier: 15.5.51.2
Parent bin: RNA biosynthesis > transcriptional regulation > transcriptional repression
